Tetrahydrofolate biosynthesis in Oryzomonas japonica

Class: Cofactor biosynthesis. Proteins placed by automatic annotation (unreviewed entries).

Sub-pathway: 7,8-dihydrofolate from 2-amino-4-hydroxy-6-hydroxymethyl-7,8-dihydropteridine diphosphate and 4-aminobenzoate
Step 2 of 2: tetrahydrofolate synthase (EC 6.3.2.17); dihydrofolate synthase (EC 6.3.2.12). Genes: F6V25_08580 (A0A7J4ZRD8)
  (6S)-5,6,7,8-tetrahydrofolyl-(gamma-L-Glu)(n) + L-glutamate + ATP = (6S)-5,6,7,8-tetrahydrofolyl-(gamma-L-Glu)(n+1) + ADP + phosphate + H(+) [RHEA:10580]
  7,8-dihydropteroate + L-glutamate + ATP = 7,8-dihydrofolate + ADP + phosphate + H(+) [RHEA:23584]
  (6R)-5,10-methylenetetrahydrofolyl-(gamma-L-Glu)(n) + L-glutamate + ATP = (6R)-5,10-methylenetetrahydrofolyl-(gamma-L-Glu)(n+1) + ADP + phosphate + H(+) [RHEA:51912]
  10-formyltetrahydrofolyl-(gamma-L-Glu)(n) + L-glutamate + ATP = 10-formyltetrahydrofolyl-(gamma-L-Glu)(n+1) + ADP + phosphate + H(+) [RHEA:51904]

Not placed at a step:
Other members. Genes: folK (F6V25_12935, A0A7J4ZNN3)
